Transport, Outer Membrane Porin in Nocardia vermiculata NBRC 100427
Subsystem of EMBL GEMs Nocardia vermiculata NBRC 100427, a genome-scale metabolic model of Nocardia vermiculata NBRC 100427. It holds 36 reactions and 1 gene.
The model file names no subsystems; reactions are grouped by the subsystem or pathway that their identifiers have in BiGG, VMH, KEGG or MetaCyc, so a group may be only a fragment of its pathway.

1. LalaDgluMdap (tripeptide) transport via diffusion (extracellular to periplasm) (3PEPTtex)
   L-alanine-D-glutamate-meso-2,6-diaminoheptanedioate [extracellular space] ⇌ L-alanine-D-glutamate-meso-2,6-diaminoheptanedioate [periplasm]

2. LalaDgluMdapDala (pentapeptide) transport via diffusion (extracellular to periplasm) (4PEPTtex)
   L-alanine-D-glutamate-meso-2,6-diaminoheptanedioate-D-alanine [extracellular space] ⇌ L-alanine-D-glutamate-meso-2,6-diaminoheptanedioate-D-alanine [periplasm]

3. D-alanyl-D-alanine (DalaDala) transport via diffusion (extracellular to periplasm) (ALAALAtex)
   D-Alanyl-D-alanine [extracellular space] ⇌ D-Alanyl-D-alanine [periplasm]

4. GlcNAc-anhMurNAc transport via diffusion (extracellular to periplasm) (ANHGMtex)
   N-Acetyl-D-glucosamine(anhydrous)N-Acetylmuramic acid [extracellular space] ⇌ N-Acetyl-D-glucosamine(anhydrous)N-Acetylmuramic acid [periplasm]

5. L-arginine transport via diffusion (extracellular to periplasm) (ARGtex)
   L-Arginine [extracellular space] ⇌ L-Arginine [periplasm]

6. Arsenite transport via diffusion (extracellular to periplasm) (ASO3tex)
   Arsenite [extracellular space] ⇌ Arsenite [periplasm]

7. Butanesulfonate transport via diffusion (extracellular to periplasm) (BUTSO3tex)
   Butanesulfonate [extracellular space] ⇌ Butanesulfonate [periplasm]

8. Calcium (Ca+2) transport via diffusion (extracellular to periplasm) (CA2tex), EC 3.6.3.8
   Calcium [extracellular space] ⇌ Calcium [periplasm]

9. Cadmium (Cd+2) transport via diffusion (extracellular to periplasm) (CD2tex)
   Cadmium [extracellular space] ⇌ Cadmium [periplasm]

10. Choline transport via diffusion (extracellular to periplasm) (CHLtex)
   Choline [extracellular space] ⇌ Choline [periplasm]

11. Cellobiose transport transport via diffusion extracellular to periplasm (CLBtex)
   Cellobiose [extracellular space] ⇌ Cellobiose [periplasm]
   Genes: WP_067874077.1

12. Cellobiose transport via permease (CLBtpp)
   Cellobiose [periplasm] → Cellobiose [cytosol]

13. Chloride (Cl-1) transport via diffusion (extracellular to periplasm) (CLtex)
   Chloride [extracellular space] ⇌ Chloride [periplasm]

14. Cobalt (Co+2) transport via diffusion (extracellular to periplasm) (COBALT2tex)
   Co2+ [extracellular space] ⇌ Co2+ [periplasm]

15. D-Alanine transport via diffusion (extracellular to periplasm) (DALAtex)
   D-Alanine [extracellular space] ⇌ D-Alanine [periplasm]

16. D-arabinose transport via diffusion (extracellular to periplasm) (DARBtex)
   D Arabinose [extracellular space] ⇌ D Arabinose [periplasm]
   Genes: WP_067874077.1

17. Decanoate transport via diffusion (extracellular to periplasm) (DCAtex)
   Decanoate (n-C10:0) [extracellular space] ⇌ Decanoate (n-C10:0) [periplasm]

18. D-lactate transport via diffusion (extracellular to periplasm) (D_LACtex)
   D-Lactate [extracellular space] ⇌ D-Lactate [periplasm]

19. Ethanesulfonate transport via diffusion (extracellular to periplasm) (ETHSO3tex)
   Ethanesulfonate [extracellular space] ⇌ Ethanesulfonate [periplasm]

20. Iron (II) transport via diffusion (extracellular to periplasm) (FE2tex)
   Fe2+ [extracellular space] ⇌ Fe2+ [periplasm]

21. Glycerophoglycerol transport via diffusion (extracellular to periplasm) (G3PGtex)
   Glycerophosphoglycerol [extracellular space] ⇌ Glycerophosphoglycerol [periplasm]

22. Glycine betaine transport via diffusion (extracellular to periplasm) (GLYBtex)
   Glycine betaine [extracellular space] ⇌ Glycine betaine [periplasm]

23. H2O transport via diffusion (extracellular to periplasm) (H2Otex)
   H2O [extracellular space] ⇌ H2O [periplasm]
   Genes: none (spontaneous)

24. Mercury (Hg+2) transport via diffusion (extracellular to periplasm) (HG2tex)
   Hg2+ [extracellular space] ⇌ Hg2+ [periplasm]

25. Inositol transport via diffusion (extracellular to periplasm) (INSTtex)
   Myo-Inositol [extracellular space] ⇌ Myo-Inositol [periplasm]

26. Isethionate transport via diffusion (extracellular to periplasm) (ISETACtex)
   Isethionic acid [extracellular space] ⇌ Isethionic acid [periplasm]

27. Magnesium (Mg+2) transport via diffusion (extracellular to periplasm) (MG2tex)
   Magnesium [extracellular space] ⇌ Magnesium [periplasm]

28. Methanesulfonate transport via diffusion (extracellular to periplasm) (MSO3tex)
   Methanesulfonate [extracellular space] ⇌ Methanesulfonate [periplasm]

29. Ammonia transport via diffusion (extracellular to periplasm) (NH4tex)
   Ammonium [extracellular space] ⇌ Ammonium [periplasm]
   Genes: none (spontaneous)

30. Nickel transport via diffusion (extracellular to periplasm) (NI2tex)
   Nickel [extracellular space] ⇌ Nickel [periplasm]

31. Octanoate transport via diffusion (extracellular to periplasm) (OCTAtex)
   Octanoate (n-C8:0) [extracellular space] ⇌ Octanoate (n-C8:0) [periplasm]

32. Shikimate transport via diffusion (extracellular to periplasm) (SKMtex)
   Shikimate [extracellular space] ⇌ Shikimate [periplasm]

33. Sulfoaceate transport via diffusion (extracellular to periplasm) (SULFACtex)
   Sulfoacetate [extracellular space] ⇌ Sulfoacetate [periplasm]

34. D-tartrate transport via diffusion (extracellular to periplasm) (TARTRDtex)
   D-tartrate [extracellular space] ⇌ D-tartrate [periplasm]

35. Taurine transport via diffusion (extracellular to periplasm) (TAURtex)
   Taurine [extracellular space] ⇌ Taurine [periplasm]

36. L-threonine transport via diffusion (extracellular to periplasm) (THRtex)
   L-Threonine [extracellular space] ⇌ L-Threonine [periplasm]